# Photosynthesis > photorespiration > aminotransferase activities > serine-glyoxylate transaminase

Organism: Sequoiadendron giganteum
Source: MapMan bin assignment (PLAZA 5.0)

Genes assigned to this bin (1):
- SEGI_24220

Identifier: 1.3.3.2
Parent bin: Photosynthesis > photorespiration > aminotransferase activities
